Organism: Actinidia chinensis
Source: MapMan bin assignment (PLAZA 5.0)

Genes assigned to this bin (2):
- Actinidia38547
- Actinidia17237

MapMan bin: Coenzyme metabolism > chlorophyll metabolism > chlorophyll biosynthesis > magnesium-chelatase complex > component CHLH
Identifier: 7.13.1.1.2
Parent bin: Coenzyme metabolism > chlorophyll metabolism > chlorophyll biosynthesis > magnesium-chelatase complex
